Glycine biosynthesis in Nostoc cycadae WK-1

Class: Amino-acid biosynthesis. Proteins placed by automatic annotation (unreviewed entries).

Sub-pathway: glycine from L-serine
Step 1 of 1: glycine hydroxymethyltransferase (EC 2.1.2.1). Genes: glyA (NCWK1_4961, A0A2H6LPN7)
  (6R)-5,10-methylene-5,6,7,8-tetrahydrofolate + glycine + H2O = (6S)-5,6,7,8-tetrahydrofolate + L-serine [RHEA:15481]
